Organism: Bryocella elongata. Proteins placed by automatic annotation (unreviewed entries).

Member: D-alanine--D-alanine ligase (EC 6.3.2.4). Genes: ddl (SAMN05421819_2135, A0A1H5Y5L2)
  2 D-alanine + ATP = D-alanyl-D-alanine + ADP + phosphate + H(+) [RHEA:11224]
Member: UDP-N-acetylmuramate dehydrogenase (EC 1.3.1.98). Genes: murB (SAMN05421819_2797, A0A1H5ZR69)
  UDP-N-acetyl-alpha-D-muramate + NADP(+) = UDP-N-acetyl-3-O-(1-carboxyvinyl)-alpha-D-glucosamine + NADPH + H(+) [RHEA:12248]
Member: glutamate racemase (EC 5.1.1.3). Genes: murI (SAMN05421819_0831, A0A1H5U3H8)
  L-glutamate = D-glutamate [RHEA:12813]
Member: UDP-N-acetylmuramoyl-L-alanine--D-glutamate ligase (EC 6.3.2.9). Genes: murD (SAMN05421819_1807, A0A1H5X0J0)
  UDP-N-acetyl-alpha-D-muramoyl-L-alanine + D-glutamate + ATP = UDP-N-acetyl-alpha-D-muramoyl-L-alanyl-D-glutamate + ADP + phosphate + H(+) [RHEA:16429]
Member: UDP-N-acetylglucosamine 1-carboxyvinyltransferase (EC 2.5.1.7). Genes: murA (SAMN05421819_0391, A0A1H5SZE5)
  phosphoenolpyruvate + UDP-N-acetyl-alpha-D-glucosamine = UDP-N-acetyl-3-O-(1-carboxyvinyl)-alpha-D-glucosamine + phosphate [RHEA:18681]
Member: UDP-N-acetylmuramate--L-alanine ligase (EC 6.3.2.8). Genes: murC (SAMN05421819_1811, A0A1H5X0X3)
  UDP-N-acetyl-alpha-D-muramate + L-alanine + ATP = UDP-N-acetyl-alpha-D-muramoyl-L-alanine + ADP + phosphate + H(+) [RHEA:23372]
Member: UDP-N-acetylmuramoyl-L-alanyl-D-glutamate--2,6-diaminopimelate ligase (EC 6.3.2.13). Genes: murE (SAMN05421819_3443, A0A1H6B3R2)
  UDP-N-acetyl-alpha-D-muramoyl-L-alanyl-D-glutamate + meso-2,6-diaminopimelate + ATP = UDP-N-acetyl-alpha-D-muramoyl-L-alanyl-gamma-D-glutamyl-meso-2,6-diaminopimelate + ADP + phosphate + H(+) [RHEA:23676]
Member: peptidoglycan glycosyltransferase (EC 2.4.99.28). Genes: rodA (SAMN05421819_3379, A0A1H6B0W5)
  [GlcNAc-(1->4)-Mur2Ac(oyl-L-Ala-gamma-D-Glu-L-Lys-D-Ala-D-Ala)](n)-di-trans,octa-cis-undecaprenyl diphosphate + beta-D-GlcNAc-(1->4)-Mur2Ac(oyl-L-Ala-gamma-D-Glu-L-Lys-D-Ala-D-Ala)-di-trans,octa-cis-undecaprenyl diphosphate = [GlcNAc-(1->4)-Mur2Ac(oyl-L-Ala-gamma-D-Glu-L-Lys-D-Ala-D-Ala)](n+1)-di-trans,octa-cis-undecaprenyl diphosphate + di-trans,octa-cis-undecaprenyl diphosphate + H(+) [RHEA:23708]
Member: UDP-N-acetylmuramoyl-tripeptide--D-alanyl-D-alanine ligase (EC 6.3.2.10). Genes: murF (SAMN05421819_3444, A0A1H6B2G8)
  D-alanyl-D-alanine + UDP-N-acetyl-alpha-D-muramoyl-L-alanyl-gamma-D-glutamyl-meso-2,6-diaminopimelate + ATP = UDP-N-acetyl-alpha-D-muramoyl-L-alanyl-gamma-D-glutamyl-meso-2,6-diaminopimeloyl-D-alanyl-D-alanine + ADP + phosphate + H(+) [RHEA:28374]
Member: phospho-N-acetylmuramoyl-pentapeptide-transferase (EC 2.7.8.13). Genes: mraY (SAMN05421819_3445, A0A1H6B357)
  UDP-N-acetyl-alpha-D-muramoyl-L-alanyl-gamma-D-glutamyl-meso-2,6-diaminopimeloyl-D-alanyl-D-alanine + di-trans,octa-cis-undecaprenyl phosphate = di-trans,octa-cis-undecaprenyl diphospho-N-acetyl-alpha-D-muramoyl-L-alanyl-D-glutamyl-meso-2,6-diaminopimeloyl-D-alanyl-D-alanine + UMP [RHEA:28386]
Member: undecaprenyldiphospho-muramoylpentapeptide beta-N-acetylglucosaminyltransferase (EC 2.4.1.227). Genes: murG (SAMN05421819_1809, A0A1H5WZC7)
  di-trans,octa-cis-undecaprenyl diphospho-N-acetyl-alpha-D-muramoyl-L-alanyl-D-glutamyl-meso-2,6-diaminopimeloyl-D-alanyl-D-alanine + UDP-N-acetyl-alpha-D-glucosamine = di-trans,octa-cis-undecaprenyl diphospho-[N-acetyl-alpha-D-glucosaminyl-(1->4)]-N-acetyl-alpha-D-muramoyl-L-alanyl-D-glutamyl-meso-2,6-diaminopimeloyl-D-alanyl-D-alanine + UDP + H(+) [RHEA:31227]
Other members. Genes: SAMN05421819_0143 (A0A1H5SE58), SAMN05421819_3820 (A0A1H6BMC1)

Pathway: peptidoglycan biosynthesis (cell wall biogenesis) in Bryocella elongata.
